A KEGG organism pathway
Organism: Rhizobium tropici (Prokaryotes > Bacteria > Alphaproteobacteria > Rhizobium)
The steps and any description are KEGG's general ones. This genome's genes are matched to them by orthology.

[Reactions]
L-Asparagine => L-Aspartate. L-Asparagine + H2O <=> L-Aspartate + Ammonia (R00485, EC 3.5.1.1). Catalysed by L-asparaginase: RTCIAT899_PC00580, RTCIAT899_PC03525.
3-Cyano-L-alanine => gamma-Glutamyl-beta-cyanoalanine. 3-Cyano-L-alanine + L-Glutamate <=> gamma-Glutamyl-beta-cyanoalanine + H2O (R03970, EC 2.3.2.2). Catalysed by gamma-glutamyltranspeptidase / glutathione hydrolase: ggt1 (RTCIAT899_CH14345), ggt2 (RTCIAT899_PC01265), RTCIAT899_PC03070, RTCIAT899_PC06525.
3-Aminopropiononitrile => gamma-Glutamyl-beta-aminopropiononitrile. 3-Aminopropiononitrile + L-Glutamate <=> gamma-Glutamyl-beta-aminopropiononitrile + H2O (R03971, EC 2.3.2.2). Catalysed by gamma-glutamyltranspeptidase / glutathione hydrolase: ggt1, ggt2, RTCIAT899_PC03070, RTCIAT899_PC06525.
Dhurrin => (S)-4-Hydroxymandelonitrile. Dhurrin + H2O <=> (S)-4-Hydroxymandelonitrile + beta-D-Glucose (R10035, EC 3.2.1.21). Catalysed by beta-glucosidase: RTCIAT899_PA00835, RTCIAT899_PC05495, RTCIAT899_PC08655; beta-glucosidase: RTCIAT899_CH15530.
Glycine <=> L-Serine. 5,10-Methylenetetrahydrofolate + Glycine + H2O <=> Tetrahydrofolate + L-Serine (R00945, EC 2.1.2.1). Catalysed by glycine hydroxymethyltransferase: glyA (RTCIAT899_CH06460).
Prunasin => Mandelonitrile. Prunasin + H2O <=> Mandelonitrile + D-Glucose (R02558, EC 3.2.1.21). Catalysed by beta-glucosidase: RTCIAT899_PA00835, RTCIAT899_PC05495, RTCIAT899_PC08655; beta-glucosidase: RTCIAT899_CH15530.
Amygdalin => Prunasin. Prunasin + D-Glucose <=> Amygdalin + H2O (R02985, EC 3.2.1.21). Catalysed by beta-glucosidase: RTCIAT899_PA00835, RTCIAT899_PC05495, RTCIAT899_PC08655; beta-glucosidase: RTCIAT899_CH15530.
Lotaustralin => (2R)-2-Hydroxy-2-methylbutanenitrile. Lotaustralin + H2O <=> (2R)-2-Hydroxy-2-methylbutanenitrile + beta-D-Glucose (R10039, EC 3.2.1.21). Catalysed by beta-glucosidase: RTCIAT899_PA00835, RTCIAT899_PC05495, RTCIAT899_PC08655; beta-glucosidase: RTCIAT899_CH15530.
Linamarin => Acetone cyanohydrin. Linamarin + H2O <=> Acetone cyanohydrin + beta-D-Glucose (R10040, EC 3.2.1.21). Catalysed by beta-glucosidase: RTCIAT899_PA00835, RTCIAT899_PC05495, RTCIAT899_PC08655; beta-glucosidase: RTCIAT899_CH15530.

The pathway described above: Cyanoamino acid metabolism - Rhizobium tropici
KEGG pathway rtr00460
Class: Metabolism > Metabolism of other amino acids
